Organism: Arabidopsis thaliana

Receptors in cell-cell communication lists:
1. AT5G10530: listed by PlantPhoneDB; from STRING

Ligand: AT4G16195